A KEGG organism pathway
Organism: Sphingomonas alpina (Prokaryotes > Bacteria > Alphaproteobacteria > Sphingomonas)
The steps and any description are KEGG's general ones. This genome's genes are matched to them by orthology.

## Genes
  mutS (H3Z74_01750): DNA mismatch repair protein MutS [K03555]
  mutL (H3Z74_08480): DNA mismatch repair endonuclease MutL [K03572]
  H3Z74_10220: UvrD-helicase domain-containing protein [K03657; EC 5.6.2.4]
  H3Z74_22665: exodeoxyribonuclease VII large subunit [K03601; EC 3.1.11.6]
  H3Z74_02465: exodeoxyribonuclease VII small subunit [K03602; EC 3.1.11.6]
  H3Z74_22290: 3'-5' exonuclease [K10857; EC 3.1.11.-]
  ssb (H3Z74_20295): single-stranded DNA-binding protein [K03111]
  dnaE (H3Z74_08675): DNA polymerase III subunit alpha [K02337; EC 2.7.7.7]
  H3Z74_22395: DNA polymerase III subunit beta [K02338; EC 2.7.7.7]
  H3Z74_07365: DNA polymerase III subunit gamma/tau [K02343; EC 2.7.7.7]
  H3Z74_20740: DNA polymerase III subunit delta [K02340; EC 2.7.7.7]
  H3Z74_09140: DNA polymerase III subunit delta' [K02341; EC 2.7.7.7]
  dnaQ (H3Z74_20650): DNA polymerase III subunit epsilon [K02342; EC 2.7.7.7]
  H3Z74_08935: DNA polymerase III subunit chi [K02339; EC 2.7.7.7]
  ligA (H3Z74_01340): NAD-dependent DNA ligase LigA [K01972; EC 6.5.1.2]

This pathway is Mismatch repair - Sphingomonas alpina.
KEGG pathway spap03430
Class: Genetic Information Processing > Replication and repair
